Organism: Prasinoderma coloniale
Source: MapMan bin assignment (PLAZA 5.0)

Genes assigned to this bin (1):
- PRCOL_00003008

MapMan bin: Photosynthesis > photophosphorylation > photosystem II > assembly > HCF244-OHP assembly factor complex > scaffold component HCF244
Identifier: 1.1.1.3.7.1
Parent bin: Photosynthesis > photophosphorylation > photosystem II > assembly > HCF244-OHP assembly factor complex
